Bacterial secretion system - Abyssogena phaseoliformis symbiont
KEGG pathway aphf03070
Organism: Abyssogena phaseoliformis symbiont (Prokaryotes > Bacteria > other Gammaproteobacteria > unclassified Gammaproteobacteria)
Genes are placed on KEGG's reference pathway by orthology. The organism may not use every step.
Class: Environmental Information Processing > Membrane transport

Genes
  secD (CVPH_1453): preprotein translocase subunit SecD [K03072]
  secF (CVPH_1452): preprotein translocase subunit SecF [K03074]
  secE (CVPH_0989): preprotein translocase subunit SecE [K03073]
  secG (CVPH_1572): preprotein translocase subunit SecG [K03075]
  secY (CVPH_1233): preprotein translocase subunit SecY [K03076]
  yajC (CVPH_1454): preprotein translocase subunit YajC [K03210]
  yidC (CVPH_1507): protein translocase subunit yidC [K03217]
  secA (CVPH_0017): preprotein translocase subunit SecA [K03070; EC 7.4.2.8]
  ftsY (CVPH_0940): signal recognition particle-docking protein FtsY [K03110]
  ffh (CVPH_0586): signal recognition particle, subunit SRP54 [K03106; EC 3.6.5.4]
  tatA (CVPH_0217): conserved hypothetical protein [K03116]
  tatB (CVPH_0216): conserved hypothetical protein [K03117]
  tatC (CVPH_0215): sec-independent protein translocase protein TatC [K03118]
